# Glutathione metabolism - Microvirga ossetica
KEGG pathway moc00480
Organism: Microvirga ossetica (Prokaryotes > Bacteria > Alphaproteobacteria > Microvirga)
Projected from a reference pathway through KEGG orthologs, so not all of it need apply to this organism.
Class: Metabolism > Metabolism of other amino acids

Glutathione biosynthesis, glutamate => glutathione (module M00118, complete in this genome):
1) L-Glutamate => gamma-L-Glutamyl-L-cysteine. ATP + L-Glutamate + L-Cysteine <=> ADP + Orthophosphate + gamma-L-Glutamyl-L-cysteine (R00894, EC 6.3.2.2). Catalysed by glutamate---cysteine ligase: BB934_06565; glutamate---cysteine ligase / carboxylate-amine ligase: BB934_06570.
2) gamma-L-Glutamyl-L-cysteine => Glutathione. ATP + gamma-L-Glutamyl-L-cysteine + Glycine <=> ADP + Orthophosphate + Glutathione (R00497, EC 6.3.2.3). Catalysed by glutathione synthase: BB934_16980.

Further reactions:
- 5-Oxoproline => L-Glutamate. ATP + 5-Oxoproline + 2 H2O <=> ADP + Orthophosphate + L-Glutamate (R00251, EC 3.5.2.9). Catalysed by 5-oxoprolinase (ATP-hydrolysing) subunit A: BB934_31930, BB934_17950; 5-oxoprolinase (ATP-hydrolysing) subunit B: BB934_31945; 5-oxoprolinase (ATP-hydrolysing) subunit C: BB934_17230, BB934_31940.
- NADPH + Glutathione disulfide => NADP+ + Glutathione. 2 Glutathione + NADP+ <=> Glutathione disulfide + NADPH + H+ (R00115, EC 1.8.1.7). Catalysed by glutathione reductase (NADPH): BB934_04150.
- Glutathione => Cys-Gly + L-Glutamate. Glutathione + H2O <=> Cys-Gly + L-Glutamate (R00494, EC 3.4.19.13). Catalysed by gamma-glutamyltranspeptidase / glutathione hydrolase: BB934_25180, BB934_08060, BB934_40360.
- Cys-Gly => Glycine + L-Cysteine. Cys-Gly + H2O <=> L-Cysteine + Glycine (R00899, EC 3.4.11.1, 3.4.11.2). Catalysed by leucyl aminopeptidase: BB934_17420, BB934_22735; aminopeptidase N: BB934_04330.
- Glutathione + L-Amino acid => (5-L-Glutamyl)-L-amino acid + Cys-Gly. Glutathione + L-Amino acid <=> Cys-Gly + (5-L-Glutamyl)-L-amino acid (R01262, EC 2.3.2.2). Catalysed by gamma-glutamyltranspeptidase / glutathione hydrolase: BB934_25180, BB934_08060, BB934_40360.
- RX + Glutathione => R-S-Glutathione. RX + Glutathione <=> Halide + R-S-Glutathione (R03522, EC 2.5.1.18). Catalysed by glutathione S-transferase: BB934_12555, BB934_01300, BB934_11110, BB934_20125, BB934_21195, BB934_22110, BB934_32045, BB934_19355, BB934_17145, BB934_30785, BB934_38415, BB934_23255.
- R-S-Glutathione => R-S-Cysteinylglycine + L-Glutamate. R-S-Glutathione + H2O <=> R-S-Cysteinylglycine + L-Glutamate (R03916, EC 2.3.2.2). Catalysed by gamma-glutamyltranspeptidase / glutathione hydrolase: BB934_25180, BB934_08060, BB934_40360.
- R-S-Cysteinylglycine => S-Substituted L-cysteine + Glycine. R-S-Cysteinylglycine + H2O <=> S-Substituted L-cysteine + Glycine (R04951, EC 3.4.11.1, 3.4.11.2). Catalysed by leucyl aminopeptidase: BB934_17420, BB934_22735; aminopeptidase N: BB934_04330.
- Glutathione <=> Cys-Gly + 5-Oxoproline (R11861, EC 4.3.2.7). Catalysed by glutathione-specific gamma-glutamylcyclotransferase: BB934_14530, BB934_07545, BB934_32945.
- Glutathione => Glutathione disulfide. 2 Glutathione + ROOH <=> Glutathione disulfide + H2O + ROH (R12578, EC 1.11.1.27). Catalysed by glutaredoxin/glutathione-dependent peroxiredoxin: BB934_06070.
- NADP+ => NADPH. Isocitrate + NADP+ <=> 2-Oxoglutarate + CO2 + NADPH + H+ (R00267, EC 1.1.1.42). Catalysed by isocitrate dehydrogenase: BB934_20365.
- L-Ornithine => Putrescine. L-Ornithine <=> Putrescine + CO2 (R00670, EC 4.1.1.17). Catalysed by ornithine decarboxylase: BB934_09245.

Modules complete in this genome:
- Glutathione biosynthesis, glutamate => glutathione (M00118)
